One subsystem of Lelliottia_amnigena_S47_bc47_testmultiplegenomes (TheMEMOLab/SalmonMicrobialGenomeAtlas_SMGA), a genome-scale metabolic model of Lelliottia amnigena: 6 reactions and 7 genes.
The model file names no subsystems; reactions are grouped by the subsystem or pathway that their identifiers have in BiGG, VMH, KEGG or MetaCyc, so a group may be only a fragment of its pathway.

1. ATP molybdopterin adenylyltransferase, EC 2.7.7.75
   ATP + M02488 <=> Diphosphate + 5'-O-{[({[(5aR,8R,9aR)-2-amino-4-oxo-6-sulfanyl-7-sulfido-3,5,5a,8,9a,10-hexahydro-4H-pyrano[3,2-g]pteridin-8-yl]methoxy}phosphinato)oxy]phosphinato}adenosine  (cytosol)
   Genes: Lelliottia_amnigena_S47_bc47__testmultiplegenomes.RAST.CDS.3188

2. adenylyl molybdopterin molybdate molybdate transferase AMP forming, EC 2.10.1.1
   H+ + 5'-O-{[({[(5aR,8R,9aR)-2-amino-4-oxo-6-sulfanyl-7-sulfido-3,5,5a,8,9a,10-hexahydro-4H-pyrano[3,2-g]pteridin-8-yl]methoxy}phosphinato)oxy]phosphinato}adenosine + Molybdate => H2O + AMP + Mo-molybdopterin  (cytosol)
   Genes: Lelliottia_amnigena_S47_bc47__testmultiplegenomes.RAST.CDS.2383

3. adenylyltransferase and sulfurtransferase MOCS3, EC 2.7.7.80
   Diphosphate + Carboxyadenylated-MPT-synthases => ATP + cpd27484  (cytosol)
   Genes: Lelliottia_amnigena_S47_bc47__testmultiplegenomes.RAST.CDS.2384

4. thiocarboxylated molybdopterin synthase cyclic pyranopterin monophosphate sulfurtransferase, EC 2.8.1.12
   M02488 + 2 cpd27484 => H2O + 8-amino-2,12,12-trihydroxy-4,4a,5a,6,9,10,11,11a,12,12a-decahydro-[1,3,2]dioxaphosphinino[4',5':5,6]pyrano[3,2-g]pteridine 2-oxide + 2 Thiocarboxylated-MPT-synthases  (cytosol)
   Genes: Lelliottia_amnigena_S47_bc47__testmultiplegenomes.RAST.CDS.2436

5. R_rxn45996, EC 4.6.1.17
   H2O + (8S)-3',8-cyclo-7,8-dihydroguanosine 5'-triphosphate <=> Diphosphate + 8-amino-2,12,12-trihydroxy-4,4a,5a,6,9,10,11,11a,12,12a-decahydro-[1,3,2]dioxaphosphinino[4',5':5,6]pyrano[3,2-g]pteridine 2-oxide  (cytosol)
   Genes: Lelliottia_amnigena_S47_bc47__testmultiplegenomes.RAST.CDS.2438

6. R_rxn45425, EC 4.1.99.22
   S-Adenosyl-L-methionine + GTP + A(H2) <=> H+ + L-Methionine + 5'-Deoxyadenosine + an oxidized electron carrier + (8S)-3',8-cyclo-7,8-dihydroguanosine 5'-triphosphate  (cytosol)
   Genes: Lelliottia_amnigena_S47_bc47__testmultiplegenomes.RAST.CDS.2441 or Lelliottia_amnigena_S47_bc47__testmultiplegenomes.RAST.CDS.2440

Genes: Lelliottia_amnigena_S47_bc47__testmultiplegenomes.RAST.CDS.3188, Lelliottia_amnigena_S47_bc47__testmultiplegenomes.RAST.CDS.2383, Lelliottia_amnigena_S47_bc47__testmultiplegenomes.RAST.CDS.2384, Lelliottia_amnigena_S47_bc47__testmultiplegenomes.RAST.CDS.2436, Lelliottia_amnigena_S47_bc47__testmultiplegenomes.RAST.CDS.2441, Lelliottia_amnigena_S47_bc47__testmultiplegenomes.RAST.CDS.2440, Lelliottia_amnigena_S47_bc47__testmultiplegenomes.RAST.CDS.2438

Subsystem: molybdenum cofactor biosynthesis